A KEGG organism pathway
Organism: Panicum virgatum (switchgrass) (Eukaryotes > Plants > Monocots > Grass family)
The steps and any description are KEGG's general ones. This genome's genes are matched to them by orthology.

## Genes
* 120672429: DNA-(apurinic or apyrimidinic site) endonuclease, chloroplastic-like [K01142; EC 3.1.11.2]
* 120672430: DNA-(apurinic or apyrimidinic site) endonuclease, chloroplastic-like [K01142; EC 3.1.11.2]
* 120708366: DNA-(apurinic or apyrimidinic site) endonuclease, chloroplastic-like [K01142; EC 3.1.11.2]
* 120708368: DNA-(apurinic or apyrimidinic site) endonuclease, chloroplastic-like [K01142; EC 3.1.11.2]
* 120642463: probable GMP synthase [glutamine-hydrolyzing] [K01246; EC 3.2.2.20]
* 120660683: uncharacterized protein LOC120660683 [K01246; EC 3.2.2.20]
* 120671369: uncharacterized protein LOC120671369 [K01246; EC 3.2.2.20]
* 120675154: uncharacterized protein LOC120675154 [K01246; EC 3.2.2.20]
* 120678834: probable GMP synthase [glutamine-hydrolyzing] isoform X1 [K01246; EC 3.2.2.20]
* 120682698: probable GMP synthase [glutamine-hydrolyzing] [K01246; EC 3.2.2.20]
* 120695663: uncharacterized protein LOC120695663 [K01246; EC 3.2.2.20]
* 120704102: uncharacterized protein LOC120704102 [K01246; EC 3.2.2.20]
* 120708360: uncharacterized protein LOC120708360 [K01246; EC 3.2.2.20]
* 120712716: uncharacterized protein LOC120712716 isoform X1 [K01246; EC 3.2.2.20]
* 120664526: putative DNA-3-methyladenine glycosylase YfjP [K01247; EC 3.2.2.21]
* 120664607: probable DNA-3-methyladenine glycosylase 2 [K01247; EC 3.2.2.21]
* 120697744: DNA-3-methyladenine glycosylase 1-like [K01247; EC 3.2.2.21]
* 120697813: probable DNA-3-methyladenine glycosylase 2 [K01247; EC 3.2.2.21]
* 120655840: DNA polymerase epsilon catalytic subunit A-like isoform X1 [K02324; EC 2.7.7.7]
* 120702871: DNA polymerase epsilon catalytic subunit A-like isoform X1 [K02324; EC 2.7.7.7]
* 120679925: DNA polymerase epsilon subunit B-like [K02325; EC 2.7.7.7]
* 120712591: DNA polymerase epsilon subunit B-like isoform X1 [K02325; EC 2.7.7.7]
* 120660005: DNA polymerase epsilon subunit 3-like [K02326; EC 2.7.7.7]
* 120671488: DNA polymerase epsilon subunit 3-like isoform X1 [K02326; EC 2.7.7.7]
* 120672511: DNA polymerase delta catalytic subunit-like [K02327; EC 2.7.7.7]
* 120706278: DNA polymerase delta catalytic subunit [K02327; EC 2.7.7.7]
* 120641923: DNA polymerase I A, chloroplastic-like [K02335; EC 2.7.7.7]
* 120677638: DNA polymerase I A, chloroplastic-like [K02335; EC 2.7.7.7]
* 120679539: DNA polymerase I A, chloroplastic-like [K02335; EC 2.7.7.7]
* 120680685: DNA polymerase I A, chloroplastic-like isoform X1 [K02335; EC 2.7.7.7]
* 120711319: DNA polymerase I A, chloroplastic-like [K02335; EC 2.7.7.7]
* 120711559: DNA polymerase I A, chloroplastic-like isoform X1 [K02335; EC 2.7.7.7]
* 120673703: uncharacterized protein LOC120673703 [K03504]
* 120705654: uncharacterized protein LOC120705654 [K03504]
* 120661270: DNA polymerase delta subunit 4-like [K03505]
* 120678304: DNA polymerase delta subunit 4-like [K03505]
* 120684522: uncharacterized protein LOC120684522 isoform X1 [K03505]
* 120703033: DNA polymerase lambda-like [K03512; EC 2.7.7.7, 4.2.99.-]
* 120666677: adenine DNA glycosylase-like [K03575; EC 3.2.2.31]
* 120696956: adenine DNA glycosylase-like isoform X1 [K03575; EC 3.2.2.31]
* 120642088: uracil-DNA glycosylase, mitochondrial-like isoform X1 [K03648; EC 3.2.2.27]
* 120683132: uracil-DNA glycosylase, mitochondrial-like isoform X1 [K03648; EC 3.2.2.27]
* 120643597: DNA-3-methyladenine glycosylase-like [K03652; EC 3.2.2.21]
* 120657347: DNA-3-methyladenine glycosylase-like [K03652; EC 3.2.2.21]
* 120656049: N-glycosylase/DNA lyase OGG1-like [K03660; EC 3.2.2.-, 4.2.99.18]
* 120704474: N-glycosylase/DNA lyase OGG1-like [K03660; EC 3.2.2.-, 4.2.99.18]
* 120649129: poly(ADP-ribose) glycohydrolase 1-like [K07759; EC 3.2.1.143]
* 120687478: poly(ADP-ribose) glycohydrolase 1-like [K07759; EC 3.2.1.143]
* 120675913: polynucleotide 3'-phosphatase ZDP-like [K08073; EC 3.1.3.32, 2.7.1.78]
* 120676132: polynucleotide 3'-phosphatase ZDP-like [K08073; EC 3.1.3.32, 2.7.1.78]
* 120707954: polynucleotide 3'-phosphatase ZDP-like isoform X1 [K08073; EC 3.1.3.32, 2.7.1.78]
* 120665663: formamidopyrimidine-DNA glycosylase-like [K10563; EC 3.2.2.23, 4.2.99.18]
* 120671278: formamidopyrimidine-DNA glycosylase-like isoform X1 [K10563; EC 3.2.2.23, 4.2.99.18]
* 120704035: formamidopyrimidine-DNA glycosylase-like isoform X1 [K10563; EC 3.2.2.23, 4.2.99.18]
* 120650687: DNA ligase 1-like [K10747; EC 6.5.1.1, 6.5.1.6, 6.5.1.7]
* 120689521: DNA ligase 1-like isoform X1 [K10747; EC 6.5.1.1, 6.5.1.6, 6.5.1.7]
* 120641484: replication factor C subunit 4 [K10755]
* 120663728: replication factor C subunit 2 [K10755]
* 120682456: replication factor C subunit 4-like [K10755]
* 120696855: replication factor C subunit 2-like [K10755]
* 120643578: replication factor C subunit 3 [K10756]
* 120648026: replication factor C subunit 5-like [K10756]
* 120649500: replication factor C subunit 5-like [K10756]
* 120691112: replication factor C subunit 5 [K10756]
* 120692012: replication factor C subunit 5-like [K10756]
* 120644251: endonuclease III homolog 1, chloroplastic-like isoform X1 [K10773; EC 3.2.2.-, 4.2.99.18]
* 120669117: putative DNA glycosylase At3g47830 [K10773; EC 3.2.2.-, 4.2.99.18]
* 120685672: endonuclease III homolog 1, chloroplastic-like isoform X1 [K10773; EC 3.2.2.-, 4.2.99.18]
* 120703027: putative DNA glycosylase At3g47830 [K10773; EC 3.2.2.-, 4.2.99.18]
* 120675938: poly [ADP-ribose] polymerase 2-like [K10798, K28005; EC 2.4.2.-, 2.4.2.30]
* 120703491: protein ADP-ribosyltransferase PARP3-like [K10798; EC 2.4.2.-]
* 120706870: poly [ADP-ribose] polymerase 2-like isoform X1 [K10798, K28005; EC 2.4.2.-, 2.4.2.30]
* 120639824: uncharacterized protein LOC120639824 [K10801; EC 3.2.2.-]
* 120669639: DNA-repair protein XRCC1 [K10803]
* 120652712: transcription factor bHLH140-like [K10863; EC 3.6.1.70, 3.6.1.71, 3.6.1.72]
* 120687912: transcription factor bHLH140-like [K10863; EC 3.6.1.70, 3.6.1.71, 3.6.1.72]
* 120658141: poly [ADP-ribose] polymerase 1 [K24070; EC 2.4.2.30]
* 120669371: poly [ADP-ribose] polymerase 1-like isoform X1 [K24070; EC 2.4.2.30]

The pathway described above: Base excision repair - Panicum virgatum (switchgrass)
KEGG pathway pvir03410
Class: Genetic Information Processing > Replication and repair
